MapMan bin: Amino acid metabolism > biosynthesis > shikimate family > phenylalanine and tyrosine
Species: Prasinoderma coloniale
Database: MapMan bin assignment (PLAZA 5.0)
Identifier: 4.1.5.2
Parent bin: Amino acid metabolism > biosynthesis > shikimate family
Child terms with annotated genes: Amino acid metabolism > biosynthesis > shikimate family > phenylalanine and tyrosine > chorismate mutase (1); Amino acid metabolism > biosynthesis > shikimate family > phenylalanine and tyrosine > prephenate aminotransferase (PPA-AT) (2); Amino acid metabolism > biosynthesis > shikimate family > phenylalanine and tyrosine > arogenate dehydrogenase (ADH) (1); Amino acid metabolism > biosynthesis > shikimate family > phenylalanine and tyrosine > arogenate dehydratase (ADT) (1)

Amino acid metabolism > biosynthesis > shikimate family > phenylalanine and tyrosine > chorismate mutase (1):
PRCOL_00003331

Amino acid metabolism > biosynthesis > shikimate family > phenylalanine and tyrosine > prephenate aminotransferase (PPA-AT) (2):
- PRCOL_00004854
- PRCOL_00005023

Amino acid metabolism > biosynthesis > shikimate family > phenylalanine and tyrosine > arogenate dehydrogenase (ADH) (1):
PRCOL_00006438

Amino acid metabolism > biosynthesis > shikimate family > phenylalanine and tyrosine > arogenate dehydratase (ADT) (1):
- PRCOL_00001023
